EMBL GEMs Pontibaca methylaminivorans DSM 21219: Murein Biosynthesis
Organism: Pontibaca methylaminivorans DSM 21219
11 reactions and 9 genes.
The model file names no subsystems; reactions are grouped by the subsystem or pathway that their identifiers have in BiGG, VMH, KEGG or MetaCyc, so a group may be only a fragment of its pathway.

- H2O + Two linked disacharide pentapeptide and tripeptide murein units (uncrosslinked, middle of chain) -> D-Alanine + Two linked disacharide tetrapeptide and tripeptide murein units (uncrosslinked, middle of chain) in the periplasm. Murein D,D-carboxypeptidase (murein5p3p) (periplasm) (EC 3.4.16.4), encoded by WP_076650144.1 or WP_083946175.1.
- H2O + Two linked disacharide tetrapeptide and tripeptide murein units (uncrosslinked, middle of chain) -> D-Alanine + Two linked disacharide tripeptide murein units (uncrosslinked, middle of chain) in the periplasm. Murein L,D-carboxypeptidase (murein4p3p) (periplasm) (EC 3.4.17.13), no gene assigned.
- 2 Undecaprenyl-diphospho-N-acetylmuramoyl-(N-acetylglucosamine)-L-ala-D-glu-meso-2,6-diaminopimeloyl-D-ala-D-ala [cytosol] -> 2 H+ [cytosol] + 2 Undecaprenyl diphosphate [cytosol] + Two linked disacharide pentapeptide murein units (uncrosslinked, middle of chain) [periplasm]. Murein polymerizing transglycosylase, encoded by WP_076647372.1 or WP_076648671.1 or WP_076649083.1 or WP_076649898.1 or (WP_076649083.1 and WP_076649534.1).
- Two linked disacharide pentapeptide murein units (uncrosslinked, middle of chain) -> D-Alanine + Two disacharide linked murein units, pentapeptide crosslinked tetrapeptide (A2pm->D-ala) (middle of chain) in the periplasm. Murein crosslinking transpeptidase 1A:(A2pm->D-ala) (periplasm), encoded by WP_076649548.1.
- H2O + Two disacharide linked murein units, pentapeptide crosslinked tetrapeptide (A2pm->D-ala) (middle of chain) -> D-Alanine + Two disacharide linked murein units, tetrapeptide corsslinked tetrapeptide (A2pm->D-ala) (middle of chain) in the periplasm. Murein D,D-carboxypeptidase (murein5px4p) (periplasm) (EC 3.4.16.4), encoded by WP_076650144.1 or WP_083946175.1.
- Two linked disacharide pentapeptide murein units (uncrosslinked, middle of chain) -> D-Alanyl-D-alanine + Two disacharide linked murein units, pentapeptide corsslinked tripeptide (A2pm->A2pm) (middle of chain) in the periplasm. Murein crosslinking transpeptidase 1B:(A2pm->A2pm) (periplasm), encoded by WP_076649548.1.
- H2O + Two linked disacharide pentapeptide murein units (uncrosslinked, middle of chain) -> D-Alanine + Two linked disacharide pentapeptide and tetrapeptide murein units (uncrosslinked, middle of chain) in the periplasm. Murein D,D-carboxypeptidase (murein5p5p) (periplasm) (EC 3.4.16.4), encoded by WP_076650144.1 or WP_083946175.1.
- H2O + Two linked disacharide pentapeptide and tetrapeptide murein units (uncrosslinked, middle of chain) -> D-Alanine + Two linked disacharide tetrapeptide murein units (uncrosslinked, middle of chain) in the periplasm. Murein D,D-carboxypeptidase (murein5p4p) (periplasm) (EC 3.4.16.4), encoded by WP_076650144.1 or WP_083946175.1.
- Undecaprenyl-diphospho-N-acetylmuramoyl-(N-acetylglucosamine)-L-ala-D-glu-meso-2,6-diaminopimeloyl-D-ala-D-ala [cytosol] + Two linked disacharide pentapeptide murein units (uncrosslinked, middle of chain) [periplasm] -> H+ [cytosol] + Undecaprenyl diphosphate [cytosol] + Three linked disacharide pentapeptide murein units (uncrosslinked, middle of chain) [periplasm]. Murein polymerizing transglycosylase 2 (three linked units), encoded by WP_076649083.1 or WP_083946111.1 or (WP_076649083.1 and WP_076649534.1).
- Three linked disacharide pentapeptide murein units (uncrosslinked, middle of chain) -> 2 D-Alanine + Three disacharide linked murein units (pentapeptide crosslinked tetrapeptide (A2pm->D-ala) tetrapeptide corsslinked tetrapeptide (A2pm->D-ala)) (middle of chain) in the periplasm. Murein crosslinking transpeptidase 1A:(A2pm->D-ala) (periplasm), encoded by WP_076649548.1.
- H2O + Three disacharide linked murein units (pentapeptide crosslinked tetrapeptide (A2pm->D-ala) tetrapeptide corsslinked tetrapeptide (A2pm->D-ala)) (middle of chain) -> D-Alanine + Three disacharide linked murein units (tetrapeptide crosslinked tetrapeptide (A2pm->D-ala) & tetrapeptide corsslinked tetrapeptide (A2pm->D-ala)) (middle of chain) in the periplasm. Murein D,D-carboxypeptidase (murein5px4px4p) (periplasm) (EC 3.4.16.4), encoded by WP_076650144.1 or WP_083946175.1.